Folate biosynthesis - Thermus scotoductus
KEGG pathway tsc00790
Organism: Thermus scotoductus (Prokaryotes > Bacteria > Deinococcota > Thermus)
Derived from the reference map by orthology, which does not show that the pathway is active here.
Class: Metabolism > Metabolism of cofactors and vitamins

## Tetrahydrofolate biosynthesis, GTP => THF (module M00126, partly present)
1) GTP => Formamidopyrimidine nucleoside triphosphate. GTP + H2O <=> Formamidopyrimidine nucleoside triphosphate (R00428, EC 3.5.4.16). Catalysed by GTP cyclohydrolase IA: folE (TSC_c24010).
2) Formamidopyrimidine nucleoside triphosphate => 2,5-Diaminopyrimidine nucleoside triphosphate. Formamidopyrimidine nucleoside triphosphate + H2O <=> 2,5-Diaminopyrimidine nucleoside triphosphate + Formate (R05046, EC 3.5.4.16). Catalysed by GTP cyclohydrolase IA: folE.
3) 2,5-Diaminopyrimidine nucleoside triphosphate <=> 2,5-Diamino-6-(5'-triphosphoryl-3',4'-trihydroxy-2'-oxopentyl)-amino-4-oxopyrimidine (R05048, EC 3.5.4.16). Catalysed by GTP cyclohydrolase IA: folE.
4) 2,5-Diamino-6-(5'-triphosphoryl-3',4'-trihydroxy-2'-oxopentyl)-amino-4-oxopyrimidine => 7,8-Dihydroneopterin 3'-triphosphate. 7,8-Dihydroneopterin 3'-triphosphate + H2O <=> 2,5-Diamino-6-(5'-triphosphoryl-3',4'-trihydroxy-2'-oxopentyl)-amino-4-oxopyrimidine (R04639, EC 3.5.4.16). Catalysed by GTP cyclohydrolase IA: folE.
5) 7,8-Dihydroneopterin 3'-triphosphate => Dihydroneopterin phosphate. Reaction R04638. No gene is listed for this step.
6) Dihydroneopterin phosphate => 7,8-Dihydroneopterin. Reaction R04621. No gene is listed for this step.
- Alternative to steps 5-6: 7,8-Dihydroneopterin 3'-triphosphate => 7,8-Dihydroneopterin. 7,8-Dihydroneopterin 3'-triphosphate + 3 H2O <=> 7,8-Dihydroneopterin + 3 Orthophosphate (R04620, EC 3.1.3.1). Catalysed by alkaline phosphatase: TSC_c07970.
7) 7,8-Dihydroneopterin => 6-(Hydroxymethyl)-7,8-dihydropterin. 7,8-Dihydroneopterin <=> Glycolaldehyde + 6-(Hydroxymethyl)-7,8-dihydropterin (R03504, EC 4.1.2.25). Catalysed by 7,8-dihydroneopterin aldolase/epimerase/oxygenase: folB (TSC_c00120).
8) 6-(Hydroxymethyl)-7,8-dihydropterin => 6-Hydroxymethyl-7,8-dihydropterin diphosphate. ATP + 6-(Hydroxymethyl)-7,8-dihydropterin <=> AMP + 6-Hydroxymethyl-7,8-dihydropterin diphosphate (R03503, EC 2.7.6.3). Catalysed by 2-amino-4-hydroxy-6-hydroxymethyldihydropteridine diphosphokinase: folK (TSC_c03560).
9) From the product of step 7: 6-(Hydroxymethyl)-7,8-dihydropterin => Dihydropteroate. 6-(Hydroxymethyl)-7,8-dihydropterin + 4-Aminobenzoate <=> Dihydropteroate + H2O (R03066, EC 2.5.1.15). Catalysed by dihydropteroate synthase: folP (TSC_c00130).
10) From the product of step 8: 6-Hydroxymethyl-7,8-dihydropterin diphosphate => Dihydropteroate. 6-Hydroxymethyl-7,8-dihydropterin diphosphate + 4-Aminobenzoate <=> Diphosphate + Dihydropteroate (R03067, EC 2.5.1.15). Catalysed by dihydropteroate synthase: folP.
11) Dihydropteroate => Dihydrofolate. ATP + Dihydropteroate + L-Glutamate <=> ADP + Orthophosphate + Dihydrofolate (R02237, EC 6.3.2.12, 6.3.2.17). Catalysed by dihydrofolate synthase / folylpolyglutamate synthase: TSC_c01240, TSC_c05000.
12) Dihydrofolate <=> Tetrahydrofolate. Reaction R00936 or R00939. No gene is listed for this step.

## Further reactions
- GTP => 2,5-Diamino-6-(5-phospho-D-ribosylamino)pyrimidin-4(3H)-one. GTP + 4 H2O <=> Formate + 2,5-Diamino-6-(5-phospho-D-ribosylamino)pyrimidin-4(3H)-one + 2 Orthophosphate (R00425, EC 3.5.4.25). Catalysed by 3,4-dihydroxy 2-butanone 4-phosphate synthase / GTP cyclohydrolase II: ribBA (TSC_c09210).
- 7-Carboxy-7-carbaguanine => 7-Cyano-7-carbaguanine. 2 ATP + Ammonia + 7-Carboxy-7-carbaguanine <=> 2 AMP + 2 Diphosphate + 7-Cyano-7-carbaguanine (R09978, EC 6.3.4.20). Catalysed by 7-cyano-7-deazaguanine synthase: queC (TSC_c04430).
- GTP => (8S)-3',8-Cyclo-7,8-dihydroguanosine 5'-triphosphate. GTP + S-Adenosyl-L-methionine + Reduced acceptor <=> (8S)-3',8-Cyclo-7,8-dihydroguanosine 5'-triphosphate + 5'-Deoxyadenosine + L-Methionine + Acceptor (R09394, EC 4.1.99.22). Catalysed by GTP 3',8-cyclase: moaA (TSC_c04630).
- (8S)-3',8-Cyclo-7,8-dihydroguanosine 5'-triphosphate => Precursor Z. (8S)-3',8-Cyclo-7,8-dihydroguanosine 5'-triphosphate + H2O <=> Precursor Z + Diphosphate (R11372, EC 4.6.1.17). Catalysed by cyclic pyranopterin monophosphate synthase: moaC (TSC_c00180).
- 7,8-Dihydroneopterin => 7,8-Dihydroxanthopterin. 7,8-Dihydroneopterin + Oxygen <=> 7,8-Dihydroxanthopterin + Formate + Glycolaldehyde (R11037, EC 1.13.11.81). Catalysed by 7,8-dihydroneopterin aldolase/epimerase/oxygenase: folB.
- 7,8-Dihydroneopterin <=> 7,8-Dihydromonapterin (R11073, EC 5.1.99.8). Catalysed by 7,8-dihydroneopterin aldolase/epimerase/oxygenase: folB.
- Tetrahydrofolate <=> THF-L-glutamate. ATP + Tetrahydrofolate + L-Glutamate <=> ADP + Orthophosphate + THF-L-glutamate (R00942, EC 6.3.2.17). Catalysed by dihydrofolate synthase / folylpolyglutamate synthase: TSC_c01240, TSC_c05000.
- 4a-Hydroxytetrahydrobiopterin => Dihydrobiopterin. 4a-Hydroxytetrahydrobiopterin <=> Dihydrobiopterin + H2O (R04734, EC 4.2.1.96). Catalysed by 4a-hydroxytetrahydrobiopterin dehydratase: phhB (TSC_c04320).
- THF-polyglutamate <=> THF-polyglutamate. ATP + THF-polyglutamate(n) + L-Glutamate <=> ADP + Orthophosphate + THF-polyglutamate(n+1) (R04241, EC 6.3.2.17). Catalysed by dihydrofolate synthase / folylpolyglutamate synthase: TSC_c01240, TSC_c05000.

## Modules complete in this genome
- Molybdenum cofactor biosynthesis, GTP => molybdenum cofactor (M00880)
